# D-Amino acid metabolism - Pseudomonas avellanae
KEGG pathway pavl00470
Organism: Pseudomonas avellanae (Prokaryotes > Bacteria > other Gammaproteobacteria > Pseudomonas)
Genes are placed on KEGG's reference pathway by orthology. The organism may not use every step.
Class: Metabolism > Metabolism of other amino acids

Reactions:
  2,5-Dioxopentanoate => 2-Oxoglutarate. 2,5-Dioxopentanoate + NADP+ + H2O <=> 2-Oxoglutarate + NADPH + H+ (R00264, EC 1.2.1.26). Catalysed by 2,5-dioxopentanoate dehydrogenase: BKM03_12385.
  L-Alanine <=> D-Alanine (R00401, EC 5.1.1.1). Catalysed by alanine racemase: alr (BKM03_00570).
  D-Alanine => D-Alanyl-D-alanine. ATP + 2 D-Alanine <=> ADP + Orthophosphate + D-Alanyl-D-alanine (R01150, EC 6.3.2.4). Catalysed by D-alanine-D-alanine ligase: BKM03_23780, BKM03_22685.
  D-Glutamine => D-Glutamate. D-Glutamine + H2O <=> D-Glutamate + Ammonia (R01579, EC 3.5.1.2). Catalysed by glutaminase: BKM03_16990.
  D-Glutamate => UDP-N-acetylmuramoyl-L-alanyl-D-glutamate. ATP + UDP-N-acetylmuramoyl-L-alanine + D-Glutamate <=> ADP + Orthophosphate + UDP-N-acetylmuramoyl-L-alanyl-D-glutamate (R02783, EC 6.3.2.9). Catalysed by UDP-N-acetylmuramoylalanine--D-glutamate ligase: BKM03_23800.
  L-Glutamate <=> D-Glutamate (R00260, EC 5.1.1.3). Catalysed by glutamate racemase: BKM03_06390.
  D-Serine <=> Pyruvate. D-Serine <=> Pyruvate + Ammonia (R00221, EC 4.3.1.18). Catalysed by D-serine dehydratase: BKM03_15305.
  D-Phenylalanine => Phenylpyruvate. D-Phenylalanine + H2O + Quinone <=> Phenylpyruvate + Ammonia + Hydroquinone (R01374, EC 1.4.5.1). Catalysed by D-amino-acid dehydrogenase: BKM03_00580.
  D-Cysteine => Pyruvate. D-Cysteine + H2O <=> Hydrogen sulfide + Ammonia + Pyruvate (R01874, EC 4.4.1.15). Catalysed by D-cysteine desulfhydrase: BKM03_27245.
  LL-2,6-Diaminoheptanedioate <=> meso-2,6-Diaminoheptanedioate (R02735, EC 5.1.1.7). Catalysed by diaminopimelate epimerase: BKM03_01215.
  meso-2,6-Diaminoheptanedioate => L-Lysine. meso-2,6-Diaminoheptanedioate <=> L-Lysine + CO2 (R00451, EC 4.1.1.20). Catalysed by diaminopimelate decarboxylase: lysA (BKM03_01220), BKM03_01085, BKM03_14820.
